CTP biosynthesis via de novo pathway in Azospirillum palustre

Class: Pyrimidine metabolism. Proteins placed by automatic annotation (unreviewed entries).

Sub-pathway: UDP from UMP (UMPK route)
Step 1 of 1: UMP kinase (EC 2.7.4.22). Genes: pyrH (CRT60_29270, A0A2B8B8A5)
  UMP + ATP = UDP + ADP [RHEA:24400]

Sub-pathway: CTP from UDP
Step 2 of 2: CTP synthase (glutamine hydrolyzing) (EC 6.3.4.2). Genes: pyrG (CRT60_27645, A0A2B8B4J8)
  UTP + L-glutamine + ATP + H2O = CTP + L-glutamate + ADP + phosphate + 2 H(+) [RHEA:26426]
  UTP + NH4(+) + ATP = CTP + ADP + phosphate + 2 H(+) [RHEA:16597]
  L-glutamine + H2O = L-glutamate + NH4(+) [RHEA:15889]
